egg_c (haecon-GEM): Acyl-CoA hydrolysis
Organism: Haemonchus contortus
4 reactions and 1 gene.

1. Tricosanoyl-CoA hydrolase (MAR00328), EC 3.1.2.2
   H2O + tricosanoyl-CoA → CoA + H+ + tricosanoic acid  (cytosol)
   Genes: V3C99_017659

2. (15Z)-tetracosenoyl-CoA hydrolase (MAR00338), EC 3.1.2.2
   (15Z)-tetracosenoyl-CoA + H2O → CoA + H+ + nervonic acid  (cytosol)
   Genes: V3C99_017659
   KEGG R08188; MetaNetX MNXR103843

3. Hexacosanoyl-CoA hydrolase (MAR00342), EC 3.1.2.2
   H2O + hexacosanoyl-CoA → cerotic acid + CoA + H+  (cytosol)
   Genes: V3C99_017659

4. Hexacosenoyl-CoA hydrolase (MAR00346), EC 3.1.2.2
   H2O + hexacosenoyl-CoA → CoA + H+ + ximenic acid  (cytosol)
   Genes: V3C99_017659